# Folate biosynthesis - Anastrepha ludens (Mexican fruit fly)
KEGG pathway alud00790
Organism: Anastrepha ludens (Mexican fruit fly) (Eukaryotes > Animals > Insects > Diptera)
Genes are placed on KEGG's reference pathway by orthology. The organism may not use every step.
Class: Metabolism > Metabolism of cofactors and vitamins

Tetrahydrobiopterin biosynthesis, GTP => BH4 (module M00842, complete in this genome)
1. GTP => Formamidopyrimidine nucleoside triphosphate. GTP + H2O <=> Formamidopyrimidine nucleoside triphosphate (R00428, EC 3.5.4.16). Catalysed by GTP cyclohydrolase IA: Pu (128868822).
2. Formamidopyrimidine nucleoside triphosphate => 2,5-Diaminopyrimidine nucleoside triphosphate. Formamidopyrimidine nucleoside triphosphate + H2O <=> 2,5-Diaminopyrimidine nucleoside triphosphate + Formate (R05046, EC 3.5.4.16). Catalysed by GTP cyclohydrolase IA: Pu.
3. 2,5-Diaminopyrimidine nucleoside triphosphate <=> 2,5-Diamino-6-(5'-triphosphoryl-3',4'-trihydroxy-2'-oxopentyl)-amino-4-oxopyrimidine (R05048, EC 3.5.4.16). Catalysed by GTP cyclohydrolase IA: Pu.
4. 2,5-Diamino-6-(5'-triphosphoryl-3',4'-trihydroxy-2'-oxopentyl)-amino-4-oxopyrimidine => 7,8-Dihydroneopterin 3'-triphosphate. 7,8-Dihydroneopterin 3'-triphosphate + H2O <=> 2,5-Diamino-6-(5'-triphosphoryl-3',4'-trihydroxy-2'-oxopentyl)-amino-4-oxopyrimidine (R04639, EC 3.5.4.16). Catalysed by GTP cyclohydrolase IA: Pu.
5. 7,8-Dihydroneopterin 3'-triphosphate => 6-Pyruvoyltetrahydropterin. 7,8-Dihydroneopterin 3'-triphosphate <=> 6-Pyruvoyltetrahydropterin + Triphosphate (R04286, EC 4.2.3.12). Catalysed by 6-pyruvoyltetrahydropterin/6-carboxytetrahydropterin synthase: purple (128865136).
6. 6-Pyruvoyltetrahydropterin => Tetrahydrobiopterin. Tetrahydrobiopterin + 2 NADP+ <=> 6-Pyruvoyltetrahydropterin + 2 NADPH + 2 H+ (R08208, EC 1.1.1.153). Catalysed by sepiapterin reductase: 128856329, Sptr (128857299).

Molybdenum cofactor biosynthesis, GTP => molybdenum cofactor (module M00880, complete in this genome)
1. GTP => (8S)-3',8-Cyclo-7,8-dihydroguanosine 5'-triphosphate. GTP + S-Adenosyl-L-methionine + Reduced acceptor <=> (8S)-3',8-Cyclo-7,8-dihydroguanosine 5'-triphosphate + 5'-Deoxyadenosine + L-Methionine + Acceptor (R09394, EC 4.1.99.22). Catalysed by GTP 3',8-cyclase / cyclic pyranopterin monophosphate synthase: Mocs1 (128861665).
2. (8S)-3',8-Cyclo-7,8-dihydroguanosine 5'-triphosphate => Precursor Z. (8S)-3',8-Cyclo-7,8-dihydroguanosine 5'-triphosphate + H2O <=> Precursor Z + Diphosphate (R11372, EC 4.6.1.17). Catalysed by GTP 3',8-cyclase / cyclic pyranopterin monophosphate synthase: Mocs1.
3. Precursor Z => Molybdopterin. Precursor Z + 2 Thiocarboxy-[sulfur-carrier protein] <=> Molybdopterin + 2 Sulfur-carrier protein (R09395, EC 2.8.1.12). Catalysed by molybdopterin synthase catalytic subunit: Mocs2B (128871860).
4. Molybdopterin => Adenylated molybdopterin. ATP + Molybdopterin <=> Diphosphate + Adenylated molybdopterin (R09726, EC 2.7.7.75). Catalysed by gephyrin: cin (128859167).
5. Adenylated molybdopterin => Molybdoenzyme molybdenum cofactor. Adenylated molybdopterin + Molybdate <=> Molybdoenzyme molybdenum cofactor + AMP + H2O (R09735, EC 2.10.1.1). Catalysed by gephyrin: cin.

Tetrahydrofolate biosynthesis, GTP => THF (module M00126, partly present)
1. GTP => Formamidopyrimidine nucleoside triphosphate. Reaction R00428 (Pu), as in step 1 of module M00842.
2. Formamidopyrimidine nucleoside triphosphate => 2,5-Diaminopyrimidine nucleoside triphosphate. Reaction R05046 (Pu), as in step 2 of module M00842.
3. 2,5-Diaminopyrimidine nucleoside triphosphate => 2,5-Diamino-6-(5'-triphosphoryl-3',4'-trihydroxy-2'-oxopentyl)-amino-4-oxopyrimidine. Reaction R05048 (Pu), as in step 3 of module M00842.
4. 2,5-Diamino-6-(5'-triphosphoryl-3',4'-trihydroxy-2'-oxopentyl)-amino-4-oxopyrimidine => 7,8-Dihydroneopterin 3'-triphosphate. Reaction R04639 (Pu), as in step 4 of module M00842.
5. 7,8-Dihydroneopterin 3'-triphosphate => Dihydroneopterin phosphate. Reaction R04638. No gene is listed for this step.
6. Dihydroneopterin phosphate => 7,8-Dihydroneopterin. Reaction R04621. No gene is listed for this step.
Alternative to steps 5-6: 7,8-Dihydroneopterin 3'-triphosphate => 7,8-Dihydroneopterin. 7,8-Dihydroneopterin 3'-triphosphate + 3 H2O <=> 7,8-Dihydroneopterin + 3 Orthophosphate (R04620, EC 3.1.3.1). Catalysed by alkaline phosphatase: Alp4 (128855081), 128855941, 128855942, 128856755, Alp12 (128859221), Alp10 (128860138), Alp13 (128860415), 128862043, Alp6 (128866380), 128866733, 128867691.
7. 7,8-Dihydroneopterin => 6-(Hydroxymethyl)-7,8-dihydropterin. Reaction R03504. No gene is listed for this step.
8. 6-(Hydroxymethyl)-7,8-dihydropterin => 6-Hydroxymethyl-7,8-dihydropterin diphosphate. Reaction R03503. No gene is listed for this step.
9. From the product of step 7: 6-(Hydroxymethyl)-7,8-dihydropterin => Dihydropteroate. Reaction R03066. No gene is listed for this step.
10. From the product of step 8: 6-Hydroxymethyl-7,8-dihydropterin diphosphate => Dihydropteroate. Reaction R03067. No gene is listed for this step.
11. Dihydropteroate => Dihydrofolate. ATP + Dihydropteroate + L-Glutamate <=> ADP + Orthophosphate + Dihydrofolate (R02237, EC 6.3.2.17). Catalysed by folylpolyglutamate synthase: Fpgs1 (128858942).
12. Dihydrofolate <=> Tetrahydrofolate. Tetrahydrofolate + NAD+ <=> Dihydrofolate + NADH + H+ (R00936, EC 1.5.1.3). Catalysed by dihydrofolate reductase: Dhfr (128862327), 128862340. Alternatively: Tetrahydrofolate + NADP+ <=> Dihydrofolate + NADPH + H+ (R00939, EC 1.5.1.3). Catalysed by dihydrofolate reductase: Dhfr, 128862340.

Further reactions
7,8-Dihydroneopterin 3'-triphosphate => 6-Carboxy-5,6,7,8-tetrahydropterin. 7,8-Dihydroneopterin 3'-triphosphate + H2O <=> 6-Carboxy-5,6,7,8-tetrahydropterin + Acetaldehyde + Triphosphate (R09959, EC 4.1.2.50). Catalysed by 6-pyruvoyltetrahydropterin/6-carboxytetrahydropterin synthase: purple.
Dihydrofolate <=> Folate. Dihydrofolate + NAD+ <=> Folate + NADH + H+ (R02235, EC 1.5.1.3). Catalysed by dihydrofolate reductase: Dhfr, 128862340.
Folate => Tetrahydrofolate. Tetrahydrofolate + 2 NAD+ <=> Folate + 2 NADH + 2 H+ (R00937, EC 1.5.1.3). Catalysed by dihydrofolate reductase: Dhfr, 128862340.
Tetrahydrofolate <=> THF-L-glutamate. ATP + Tetrahydrofolate + L-Glutamate <=> ADP + Orthophosphate + THF-L-glutamate (R00942, EC 6.3.2.17). Catalysed by folylpolyglutamate synthase: Fpgs1.
Folate => Tetrahydrofolate. Tetrahydrofolate + 2 NADP+ <=> Folate + 2 NADPH + 2 H+ (R00940, EC 1.5.1.3). Catalysed by dihydrofolate reductase: Dhfr, 128862340.
Dihydrofolate <=> Folate. Dihydrofolate + NADP+ <=> Folate + NADPH + H+ (R02236, EC 1.5.1.3). Catalysed by dihydrofolate reductase: Dhfr, 128862340.
6-Pyruvoyltetrahydropterin => 6-Lactoyl-5,6,7,8-tetrahydropterin. 6-Lactoyl-5,6,7,8-tetrahydropterin + NADP+ <=> 6-Pyruvoyltetrahydropterin + NADPH + H+ (R04285, EC 1.1.1.21). Catalysed by aldehyde reductase: 128860114, 128861245, 128862032, 128862033, 128866402.
6-Lactoyl-5,6,7,8-tetrahydropterin => Tetrahydrobiopterin. Tetrahydrobiopterin + NADP+ <=> 6-Lactoyl-5,6,7,8-tetrahydropterin + NADPH + H+ (R01813, EC 1.1.1.153). Catalysed by sepiapterin reductase: 128856329, Sptr.
Tetrahydrobiopterin => 4a-Hydroxytetrahydrobiopterin. L-Phenylalanine + Tetrahydrobiopterin + Oxygen <=> L-Tyrosine + 4a-Hydroxytetrahydrobiopterin (R07211, EC 1.14.16.1). Catalysed by phenylalanine-4-hydroxylase: 128861243.
4a-Hydroxytetrahydrobiopterin => Dihydrobiopterin. 4a-Hydroxytetrahydrobiopterin <=> Dihydrobiopterin + H2O (R04734, EC 4.2.1.96). Catalysed by 4a-hydroxytetrahydrobiopterin dehydratase: Pcd (128855729).
Dihydrobiopterin <=> Tetrahydrobiopterin. Dihydrobiopterin + NADH + H+ <=> Tetrahydrobiopterin + NAD+ (R01793, EC 1.5.1.34). Catalysed by dihydropteridine reductase: Dhpr (128859687).
Tetrahydrobiopterin => 4a-Hydroxytetrahydrobiopterin. L-Tyrosine + Tetrahydrobiopterin + Oxygen <=> 3,4-Dihydroxy-L-phenylalanine + 4a-Hydroxytetrahydrobiopterin (R07212, EC 1.14.16.2). Catalysed by tyrosine 3-monooxygenase: ple (128861637).
Tetrahydrobiopterin => 4a-Hydroxytetrahydrobiopterin. L-Tryptophan + Tetrahydrobiopterin + Oxygen <=> 5-Hydroxy-L-tryptophan + 4a-Hydroxytetrahydrobiopterin (R07213, EC 1.14.16.4). Catalysed by tryptophan 5-monooxygenase: Trhn (128862302).
Dihydrobiopterin <=> Tetrahydrobiopterin. Dihydrobiopterin + NADPH + H+ <=> Tetrahydrobiopterin + NADP+ (R01794, EC 1.5.1.34). Catalysed by dihydropteridine reductase: Dhpr.
7,8-Dihydrobiopterin => Tetrahydrobiopterin. Tetrahydrobiopterin + NADP+ <=> 7,8-Dihydrobiopterin + NADPH + H+ (R11765, EC 1.5.1.3). Catalysed by dihydrofolate reductase: Dhfr, 128862340.
Sepiapterin => 7,8-Dihydrobiopterin. 7,8-Dihydrobiopterin + NADP+ <=> Sepiapterin + NADPH + H+ (R02975, EC 1.1.1.153). Catalysed by sepiapterin reductase: 128856329, Sptr.
6-Pyruvoyltetrahydropterin => 6-(1'-Hydroxy-2'-oxopropyl)-tetrahydropterin. 6-(1'-Hydroxy-2'-oxopropyl)-tetrahydropterin + NADP+ <=> 6-Pyruvoyltetrahydropterin + NADPH + H+ (R11763, EC 1.1.1.153). Catalysed by sepiapterin reductase: 128856329, Sptr.
6-(1'-Hydroxy-2'-oxopropyl)-tetrahydropterin => Tetrahydrobiopterin. Tetrahydrobiopterin + NADP+ <=> 6-(1'-Hydroxy-2'-oxopropyl)-tetrahydropterin + NADPH + H+ (R11764, EC 1.1.1.21). Catalysed by aldehyde reductase: 128860114, 128861245, 128862032, 128862033, 128866402.
Molybdoenzyme molybdenum cofactor => Thio-molybdenum cofactor. Molybdoenzyme molybdenum cofactor + L-Cysteine + Reduced acceptor + H+ <=> Thio-molybdenum cofactor + L-Alanine + H2O + Acceptor (R11583, EC 2.8.1.9). Catalysed by molybdenum cofactor sulfurtransferase: mal (128857919).
THF-polyglutamate <=> THF-polyglutamate. ATP + THF-polyglutamate(n) + L-Glutamate <=> ADP + Orthophosphate + THF-polyglutamate(n+1) (R04241, EC 6.3.2.17). Catalysed by folylpolyglutamate synthase: Fpgs1.
THF-polyglutamate => Tetrahydrofolate. THF-polyglutamate + (n-1) H2O <=> Tetrahydrofolate + (n-1) L-Glutamate (R04242, EC 3.4.19.9). Catalysed by gamma-glutamyl hydrolase: l(3)72Dp (128860877).

Modules complete in this genome
Tetrahydrobiopterin biosynthesis, GTP => BH4 (M00842)
Molybdenum cofactor biosynthesis, GTP => molybdenum cofactor (M00880)
